Vitamin B6 metabolism - Streptantibioticus cattleyicolor NRRL 8057 = DSM 46488
KEGG pathway scy00750
Organism: Streptantibioticus cattleyicolor NRRL 8057 = DSM 46488 (Prokaryotes > Bacteria > Actinomycetota > Streptantibioticus)
Projected from a reference pathway through KEGG orthologs, so not all of it need apply to this organism.
Class: Metabolism > Metabolism of cofactors and vitamins

[Reactions]
- 2-Oxo-3-hydroxy-4-phosphobutanoate <=> O-Phospho-4-hydroxy-L-threonine. O-Phospho-4-hydroxy-L-threonine + 2-Oxoglutarate <=> 2-Oxo-3-hydroxy-4-phosphobutanoate + L-Glutamate (R05085, EC 2.6.1.52). Catalysed by phosphoserine aminotransferase: SCATT_23870.
- Pyridoxine phosphate => Pyridoxal phosphate. Pyridoxine phosphate + Oxygen <=> Hydrogen peroxide + Pyridoxal phosphate (R00278, EC 1.4.3.5). Catalysed by pyridoxamine 5'-phosphate oxidase: SCATT_07060, SCATT_23830.
- D-Ribose 5-phosphate + D-Glyceraldehyde 3-phosphate + L-Glutamine => Pyridoxal phosphate. D-Ribose 5-phosphate + D-Glyceraldehyde 3-phosphate + L-Glutamine <=> Pyridoxal phosphate + L-Glutamate + 3 H2O + Orthophosphate (R10089, EC 4.3.3.6). Catalysed by pyridoxal 5'-phosphate synthase pdxS subunit: SCATT_52970; pyridoxal 5'-phosphate synthase pdxT subunit: SCATT_52980.
- O-Phospho-4-hydroxy-L-threonine => 4-Hydroxy-L-threonine. O-Phospho-4-hydroxy-L-threonine + H2O <=> 4-Hydroxy-L-threonine + Orthophosphate (R05086, EC 4.2.3.1). Catalysed by threonine synthase: SCATT_24340, SCATT_41640, SCATT_p08600.
- Pyridoxine <=> Pyridoxal. Pyridoxine + NADP+ <=> Pyridoxal + NADPH + H+ (R01708, EC 1.1.1.65). Catalysed by pyridoxine 4-dehydrogenase: SCATT_14560, SCATT_p02300, SCATT_p03050, SCATT_p10150.
- Pyridoxine <=> Pyridoxal. Pyridoxine + Oxygen <=> Pyridoxal + Hydrogen peroxide (R01711, EC 1.4.3.5). Catalysed by pyridoxamine 5'-phosphate oxidase: SCATT_07060, SCATT_23830.
- Pyridoxamine phosphate => Pyridoxal phosphate. Pyridoxamine phosphate + H2O + Oxygen <=> Pyridoxal phosphate + Ammonia + Hydrogen peroxide (R00277, EC 1.4.3.5). Catalysed by pyridoxamine 5'-phosphate oxidase: SCATT_07060, SCATT_23830.
- Pyridoxamine <=> Pyridoxal. Pyridoxamine + H2O + Oxygen <=> Pyridoxal + Ammonia + Hydrogen peroxide (R01710, EC 1.4.3.5). Catalysed by pyridoxamine 5'-phosphate oxidase: SCATT_07060, SCATT_23830.

[Compounds on the reference map, across all species]
Pyridoxal phosphate; L-Glutamine; D-Ribose 5-phosphate; D-Glyceraldehyde 3-phosphate; Succinate semialdehyde; Pyridoxal; Glycolaldehyde; D-Erythrose 4-phosphate; Pyridoxine; Pyridoxamine; Pyridoxine phosphate; Pyridoxamine phosphate; 4-Pyridoxate; 4-Pyridoxolactone; 2-(Acetamidomethylene)succinate; 3-Hydroxy-2-methylpyridine-5-carboxylate; 4-Phospho-D-erythronate; 2-(Hydroxymethyl)-4-oxobutanoate; 3-Hydroxy-2-methylpyridine-4,5-dicarboxylate; 2-(Hydroxymethyl)-3-(acetamidomethylene)succinate; 3-Hydroxy-4-hydroxymethyl-2-methylpyridine-5-carboxylate; 2-Methyl-3-hydroxy-5-formylpyridine-4-carboxylate; Isopyridoxal; 5-Pyridoxolactone; 2-Oxo-3-hydroxy-4-phosphobutanoate; O-Phospho-4-hydroxy-L-threonine; 4-Hydroxy-L-threonine; 2-Amino-3-oxo-4-phosphonooxybutyrate; 3-Amino-2-oxopropyl phosphate

[Modules complete in this genome]
- Pyridoxal phosphate biosynthesis, R5P + glyceraldehyde-3P + glutamine => pyridoxal-P (M00916)

[Related pathways]
- Glycolysis / Gluconeogenesis; Pentose phosphate pathway; Glyoxylate and dicarboxylate metabolism; Butanoate metabolism; Thiamine metabolism
